Toluene degradation - Paludisphaera borealis
KEGG pathway pbor00623
Organism: Paludisphaera borealis (Prokaryotes > Bacteria > Planctomycetota > Paludisphaera)
Genes are placed on KEGG's reference pathway by orthology. The organism may not use every step.
Class: Metabolism > Xenobiotics biodegradation and metabolism

Reactions
3-Chloro-2-methyldienelactone => 3-Chloro-2-methylmaleylacetate. 3-Chloro-2-methyldienelactone + H2O <=> 3-Chloro-2-methylmaleylacetate (R09220, EC 3.1.1.45). Catalysed by carboxymethylenebutenolidase: clcD (BSF38_02461).
2-Chloro-5-methyl-cis-dienelactone => 2-Chloro-5-methylmaleylacetate. 2-Chloro-5-methyl-cis-dienelactone + H2O <=> 2-Chloro-5-methylmaleylacetate (R09222, EC 3.1.1.45). Catalysed by carboxymethylenebutenolidase: clcD.
